# Multi-process regulation > circadian clock system > evening element regulation > clock factor (REVEILLE)

Organism: Cenchrus purpureus
Source: MapMan bin assignment (PLAZA 5.0)

Genes assigned to this bin (9):
GWHGAORA024812, GWHGAORA053960, GWHGAORA041277, GWHGAORA017711, GWHGAORA033607, GWHGAORA060240, GWHGAORA053971, GWHGAORA057315, GWHGAORA029144

Identifier: 27.1.6.2
Parent bin: Multi-process regulation > circadian clock system > evening element regulation
